Histidine metabolism in Burkholderia vietnamiensis (strain G4 / LMG 22486)
Subsystem of Path2Models BMID000000141232, a genome-scale metabolic model of Burkholderia vietnamiensis (strain G4 / LMG 22486). It holds 19 reactions and 45 genes.
The model assigns no subsystems; reactions are grouped by the KEGG pathway of their KEGG reaction, so a group may be only a fragment of its pathway. Arrows are two-way because the pipeline did not curate directions.

1. 4-imidazolone-5-propanoate amidohydrolase, EC 3.5.2.7
   H(+) + H2O + 4-Imidazolone-5-propanoate <=> H(+) + N-formimidoyl-L-glutamate(1-)  (intracellular)
   Genes: Bcep1808_2243 or MetaCyc_GJNA_2304_MONOMER

2. N-Formimino-L-glutamate iminohydrolase, EC 3.5.3.13
   H2O + N-formimidoyl-L-glutamate(1-) <=> N-formyl-L-glutamate(2-) + NH4(+)  (intracellular)
   Genes: Bcep1808_2242 or MetaCyc_GJNA_2303_MONOMER

3. N-Formyl-L-glutamate amidohydrolase, EC 3.5.1.68
   formate + L-glutamate <=> N-formyl-L-glutamate(2-) + H2O  (intracellular)
   Genes: Bcep1808_2241 or MetaCyc_GJNA_2302_MONOMER

4. L-histidine ammonia-lyase (urocanate-forming), EC 4.3.1.3
   NH4(+) + trans-urocanate <=> L-histidine zwitterion  (intracellular)
   Genes: Bcep1808_2247 or Bcep1808_5573 or Bcep1808_5960 or MetaCyc_GJNA_2308_MONOMER or MetaCyc_GJNA_5661_MONOMER or MetaCyc_GJNA_6048_MONOMER

5. L-histidinal:NAD+ oxidoreductase, EC 1.1.1.23
   H2O + L-histidinal + NAD(+) <=> 2 H(+) + NADH(2-) + L-histidine zwitterion  (intracellular)
   Genes: Bcep1808_0404 or MetaCyc_GJNA_418_MONOMER

6. Imidazole acetaldehyde:NAD+ oxidoreductase, EC 1.2.1.3
   2 H(+) + NADH(2-) + imidazole-4-acetate <=> imidazole-4-acetaldehyde + H2O + NAD(+)  (intracellular)
   Genes: Bcep1808_0140 or Bcep1808_2504 or Bcep1808_3523 or Bcep1808_6684 or MetaCyc_GJNA_143_MONOMER or MetaCyc_GJNA_2574_MONOMER

7. L-Histidinol:NAD+ oxidoreductase, EC 1.1.1.23
   H(+) + NADH(2-) + L-histidinal <=> L-histidinol(1+) + NAD(+)  (intracellular)
   Genes: Bcep1808_0404 or MetaCyc_GJNA_418_MONOMER

8. L-Histidinol-phosphate phosphohydrolase, EC 3.1.3.15
   L-histidinol(1+) + phosphate <=> L-histidinol phosphate(1-) + H2O  (intracellular)
   Genes: MetaCyc_GJNA_5783_MONOMER

9. 5-Amino-2-oxopentanoate:2-oxoglutarate aminotransferase, EC 2.6.1.9
   3-(imidazol-4-yl)-2-oxopropyl phosphate(2-) + L-glutamate <=> L-histidinol phosphate(1-) + 2-oxoglutarate  (intracellular)
   Genes: Bcep1808_0405 or Bcep1808_2910 or Bcep1808_4932 or MetaCyc_GJNA_2983_MONOMER or MetaCyc_GJNA_419_MONOMER

10. R00270
   H(+) + H2O + 4-oxoglutaramate <=> H(+) + NH4(+) + 2-oxoglutarate  (intracellular)

11. N-Formimino-L-glutamate formiminohydrolase, EC 3.5.3.8
   H2O + N-formimidoyl-L-glutamate(1-) <=> formamide + L-glutamate  (intracellular)
   Genes: MetaCyc_GJNA_3612_MONOMER

12. R04558, EC 2.4.2.-, 4.1.3.-
   H(+) + D-erythro-1-(imidazol-4-yl)glycerol 3-phosphate(2-) + 5-amino-1-(5-phospho-D-ribosyl)imidazole-4-carboxamide(2-) + L-glutamate <=> 5-[(5-phospho-1-deoxy-D-ribulos-1-ylimino)methylamino]-1-(5-phospho-D-ribosyl)imidazole-4-carboxamide + L-glutamine zwitterion  (intracellular)
   Genes: Bcep1808_0410 or Bcep1808_0408 or MetaCyc_GJNA_422_MONOMER or MetaCyc_GJNA_424_MONOMER

13. N-(5'-Phospho-D-ribosylformimino)-5-amino-1- (5''-phospho-D-ribosyl)-4-imidazolecarboxamide ketol-isomerase, EC 5.3.1.16
   1-(5-phospho-D-ribosyl)-5-[(5-phospho-D-ribosylamino)methylideneamino]imidazole-4-carboxamide(4-) <=> 5-[(5-phospho-1-deoxy-D-ribulos-1-ylimino)methylamino]-1-(5-phospho-D-ribosyl)imidazole-4-carboxamide  (intracellular)
   Genes: Bcep1808_0409 or MetaCyc_GJNA_423_MONOMER

14. 4,5-Dihydro-4-oxo-5-imidazolepropanoate hydro-lyase, EC 4.2.1.49
   H(+) + 4-Imidazolone-5-propanoate <=> H(+) + H2O + trans-urocanate  (intracellular)
   Genes: Bcep1808_2245 or MetaCyc_GJNA_2306_MONOMER

15. 1-(5-phospho-D-ribosyl)-ATP:diphosphate phospho-alpha-D-ribosyl-transferase, EC 2.4.2.17
   ATP + 5-phosphoribosyl diphosphate <=> diphosphate(3-) + 1-(5-phospho-D-ribosyl)-ATP  (intracellular)
   Genes: Bcep1808_0403 or Bcep1808_1729 or MetaCyc_GJNA_1775_MONOMER or MetaCyc_GJNA_417_MONOMER

16. Phosphoribosyl-ATP pyrophosphohydrolase, EC 3.6.1.31
   H(+) + diphosphate(3-) + 1-(5-phosphoribosyl)-5'-AMP <=> 1-(5-phospho-D-ribosyl)-ATP + H2O  (intracellular)
   Genes: Bcep1808_0412 or MetaCyc_GJNA_426_MONOMER

17. D-erythro-1-(Imidazol-4-yl)glycerol 3-phosphate hydro-lyase, EC 4.2.1.19
   3-(imidazol-4-yl)-2-oxopropyl phosphate(2-) + H2O <=> D-erythro-1-(imidazol-4-yl)glycerol 3-phosphate(2-)  (intracellular)
   Genes: Bcep1808_0406 or MetaCyc_GJNA_420_MONOMER

18. 1-(5-phospho-D-ribosyl)-AMP 1,6-hydrolase, EC 3.5.4.19
   1-(5-phospho-D-ribosyl)-5-[(5-phospho-D-ribosylamino)methylideneamino]imidazole-4-carboxamide(4-) <=> 1-(5-phosphoribosyl)-5'-AMP + H2O  (intracellular)
   Genes: Bcep1808_0411 or MetaCyc_GJNA_425_MONOMER

19. R04282
   H(+) + H2O + 4-Imidazolone-5-propanoate <=> H(+) + formyl-isoglutamine  (intracellular)

Genes: Bcep1808_2242, MetaCyc_GJNA_2303_MONOMER, Bcep1808_2241, MetaCyc_GJNA_2302_MONOMER, Bcep1808_2243, MetaCyc_GJNA_2304_MONOMER, Bcep1808_2245, MetaCyc_GJNA_2306_MONOMER, Bcep1808_2247, Bcep1808_5573, Bcep1808_5960, MetaCyc_GJNA_2308_MONOMER, MetaCyc_GJNA_5661_MONOMER, MetaCyc_GJNA_6048_MONOMER, Bcep1808_0140, Bcep1808_2504, Bcep1808_3523, Bcep1808_6684, MetaCyc_GJNA_143_MONOMER, MetaCyc_GJNA_2574_MONOMER, Bcep1808_0403, Bcep1808_1729, MetaCyc_GJNA_1775_MONOMER, MetaCyc_GJNA_417_MONOMER, Bcep1808_0404, MetaCyc_GJNA_418_MONOMER, Bcep1808_0405, Bcep1808_2910, Bcep1808_4932, MetaCyc_GJNA_2983_MONOMER, MetaCyc_GJNA_419_MONOMER, Bcep1808_0406, MetaCyc_GJNA_420_MONOMER, Bcep1808_0409, MetaCyc_GJNA_423_MONOMER, Bcep1808_0411, MetaCyc_GJNA_425_MONOMER, Bcep1808_0412, MetaCyc_GJNA_426_MONOMER, Bcep1808_0410, Bcep1808_0408, MetaCyc_GJNA_422_MONOMER, MetaCyc_GJNA_424_MONOMER, MetaCyc_GJNA_3612_MONOMER, MetaCyc_GJNA_5783_MONOMER